Organism: Mohoua ochrocephala. Proteins placed by automatic annotation (unreviewed entries).

Member: glutathione gamma-glutamate hydrolase (EC 3.4.19.13); gamma-glutamyltransferase (EC 2.3.2.2). Genes: Ggt5 (MOHOCH_R12939, A0A7K7XI17)
  an S-substituted glutathione + H2O = an S-substituted L-cysteinylglycine + L-glutamate [RHEA:59468]
  an N-terminal (5-L-glutamyl)-[peptide] + an alpha-amino acid = 5-L-glutamyl amino acid + an N-terminal L-alpha-aminoacyl-[peptide] [RHEA:23904]
  glutathione + H2O = L-cysteinylglycine + L-glutamate [RHEA:28807]
Member: glutathione gamma-glutamate hydrolase (EC 3.4.19.13); gamma-glutamyltransferase (EC 2.3.2.2). Genes: Ggt1 (MOHOCH_R08621, A0A7K7XHT9)
  an S-substituted glutathione + H2O = an S-substituted L-cysteinylglycine + L-glutamate [RHEA:59468]
  glutathione + H2O = L-cysteinylglycine + L-glutamate [RHEA:28807]
  an N-terminal (5-L-glutamyl)-[peptide] + an alpha-amino acid = 5-L-glutamyl amino acid + an N-terminal L-alpha-aminoacyl-[peptide] [RHEA:23904]

Pathway: glutathione metabolism (sulfur metabolism) in Mohoua ochrocephala.
